Organism: Rathayibacter toxicus. Proteins placed by automatic annotation (unreviewed entries).

Sub-pathway: (R)-pantoate from 3-methyl-2-oxobutanoate
Step 1 of 2: 3-methyl-2-oxobutanoate hydroxymethyltransferase (EC 2.1.2.11). Genes: panB (VT73_08255, A0A0C5BSH4)
  (6R)-5,10-methylene-5,6,7,8-tetrahydrofolate + 3-methyl-2-oxobutanoate + H2O = 2-dehydropantoate + (6S)-5,6,7,8-tetrahydrofolate [RHEA:11824]
Step 2 of 2: 2-dehydropantoate 2-reductase (EC 1.1.1.169). Genes: VT73_00910 (A0A0C5BAG7)
  (R)-pantoate + NADP(+) = 2-dehydropantoate + NADPH + H(+) [RHEA:16233]

Sub-pathway: beta-alanine from L-aspartate
Step 1 of 1: aspartate 1-decarboxylase (EC 4.1.1.11). Genes: panD (VT73_01735, A0A0C5BI73)
  L-aspartate + H(+) = beta-alanine + CO2 [RHEA:19497]

Sub-pathway: (R)-pantothenate from (R)-pantoate and beta-alanine
Step 1 of 1: pantoate--beta-alanine ligase (AMP-forming) (EC 6.3.2.1). Genes: panC (VT73_02010, A0A0U1PV76)
  (R)-pantoate + beta-alanine + ATP = (R)-pantothenate + AMP + diphosphate + H(+) [RHEA:10912]

Pathway: (R)-pantothenate biosynthesis (cofactor biosynthesis) in Rathayibacter toxicus.
